Pectin degradation in Amycolatopsis vastitatis

Class: Glycan metabolism. Proteins placed by automatic annotation (unreviewed entries).

Sub-pathway: 2-dehydro-3-deoxy-D-gluconate from pectin
Step 1 of 5: pectinesterase (EC 3.1.1.11). Genes: CF165_10825 (A0A229TD54)
  [(1->4)-alpha-D-galacturonosyl methyl ester](n) + n H2O = [(1->4)-alpha-D-galacturonosyl](n) + n methanol + n H(+) [RHEA:22380]
